Pathway: Viral myocarditis - Colobus angolensis palliatus (Angola colobus)
KEGG pathway cang05416
Organism: Colobus angolensis palliatus (Angola colobus) (Eukaryotes > Animals > Mammals > Primates)
Derived from the reference map by orthology, which does not show that the pathway is active here.
Class: Human Diseases > Cardiovascular disease

Myocarditis is a cardiac disease associated with inflammation and injury of the myocardium. It results from various etiologies, both noninfectious and infectious, but coxsackievirus B3 (CVB3) is still considered the dominant etiological agent. Myocarditis may be caused by direct cytopathic effects of virus, a pathologic immune response to persistent virus, or autoimmunity triggered by the viral infection. The virus enters the myocyte through internalization of the coxsackie-adenoviral receptor (CAR) and its coreceptor, decay-accelerating factor (DAF). Viral proteases cleave various proteins in the host cell. One example is viral protease 2A, which cleaves eukaryote initiation factor 4G (eIF4G) and the dystrophin protein, resulting in a complete shutdown of cap-dependent RNA translation and cytoskeletal destruction in infected cardiomyocytes, respectively. CVB3 also cleaves the member of the Bcl-2 family Bid, leading to apoptosis. CVB3 infection also induces the cleavage of cyclin D protein through a proteasome-dependent pathway, leading to the host cell-growth arrest. Viral infection and necrosis of myocytes may lead to the release of intracellular antigens, resulting in activation of self-reactive T cells. CVB infection is a significant cause of dilated cardiomyopathy (DCM) as well as myocarditis. Epidemiologically, myocarditis underlies a significant portion of patients with DCM.

## Interactions and regulation (reference wiring, genes placed by orthology)
* Key: -> activation, -| inhibition, => induced expression, =| repressed expression, --- binding, -+- dissociation, ..> indirect effect, -/- lost interaction, ... state change.
* LAMA2/LAMA1 --- DAG1
* DAG1 --- DAG1
* DAG1 --- DMD (missing interaction)
* DAG1 --- the complex of SGCD + SGCG/SGCZ + SGCB + SGCA/SGCE
* DMD --- ACTB/ACTG1/105527739 [ACTB_G1] (missing interaction)
* 105501359 [MHC2] group (105501359 [MHC2], 105501360 [MHC2], 105501361 [MHC2], 105502761 [MHC2], 105513785 [MHC2], 105513786 [MHC2], 105513788 [MHC2], 105513789 [MHC2], 105513790 [MHC2], 105513791 [MHC2], 105513797 [MHC2], 105513798 [MHC2], 105513800 [MHC2], 105513801 [MHC2], 105513802 [MHC2], 105514240 [MHC2], 105514272 [MHC2], 105514273 [MHC2]) -> 105511227 [TRBV]/105511417 [TRBV]
* CD55 -> FYN; ABL1/105526458 [ABL2] (indirect effect)
* FYN -> CAV1 (phosphorylation)
* ABL1/105526458 [ABL2] -> RAC1 group (RAC1, RAC2, RAC3, 105514391 [RAC1])
* SSPN --- the complex of SGCD + SGCG/SGCZ + SGCB + SGCA/SGCE
* CAV3 --- NOS1
* NOS1 --- the complex of SNTA1/SNTB1/SNTB2 + DTNA + DMD
* CD40LG -> CD40
* 105513804 [MHC1] group (105513804 [MHC1], 105513823 [MHC1], 105513934 [MHC1], 105513935 [MHC1], 105513936 [MHC1], 105513982 [MHC1], 105513984 [MHC1], 105513986 [MHC1], 105513995 [MHC1]) -> 105511227 [TRBV]/105511417 [TRBV]
* CD80/CD86 -> CD28
* ICAM1 -> ITGAL/ITGB2
* CASP8 -> BID
* BID -> 105509147 [CYC] group (105509147 [CYC], 105509351 [CYC], 105516629 [CYC], 105521896 [CYC]) (indirect effect)
* 105509147 [CYC] group -> CASP9
* CASP9 -> CASP3

## Genes
* CASP3 (105524344): caspase-3 [K02187; EC 3.4.22.56]
* CD40 (105502405): tumor necrosis factor receptor superfamily member 5 isoform X1 [K03160]
* CD40LG (105516531): CD40 ligand isoform X1 [K03161]
* EIF4G3 (105505990): translation initiation factor 4G [K03260]
* EIF4G1 (105514459): translation initiation factor 4G [K03260]
* EIF4G2 (105515754): translation initiation factor 4G [K03260]
* CD55 (105508793): complement decay-accelerating factor isoform X1 [K04006]
* RAC1 (105506322): ras-related C3 botulinum toxin substrate 1 [K04392]
* 105514391: ras-related C3 botulinum toxin substrate 1-like [K04392]
* CASP8 (105517408): caspase-8 isoform X1 [K04398; EC 3.4.22.61]
* CASP9 (105510236): caspase-9 isoform X1 [K04399; EC 3.4.22.62]
* CCND1 (105512055): G1/S-specific cyclin-D1 isoform X1 [K04503]
* BID (105514348): BH3-interacting domain death agonist [K04726]
* CD80 (105510729): T-lymphocyte activation antigen CD80 [K05412]
* CD86 (105518008): T-lymphocyte activation antigen CD86 isoform X1 [K05413]
* LAMA2 (105518612): laminin subunit alpha-2 [K05637]
* LAMA1 (105523104): laminin subunit alpha-1 [K05637]
* ACTB (105523205): actin beta/gamma 1 [K05692]
* ACTG1 (105524675): actin beta/gamma 1 [K05692]
* 105527739: actin beta/gamma 1 [K05692]
* FYN (105506747): tyrosine-protein kinase Fyn isoform X1 [K05703; EC 2.7.10.2]
* ITGAL (105505725): integrin alpha-L [K05718]
* DAG1 (105509700): dystroglycan 1 [K06265]
* CAV1 (105508509): caveolin-1 isoform X1 [K06278]
* ITGB2 (105520434): integrin beta-2 isoform X1 [K06464]
* CD28 (105517383): T-cell-specific surface glycoprotein CD28 isoform X1 [K06470]
* ICAM1 (105520876): intercellular adhesion molecule 1 [K06490]
* ABL1 (105504013): tyrosine-protein kinase ABL1 isoform X1 [K06619; EC 2.7.10.2]
* 105513804: HLA class I histocompatibility antigen, B-14 alpha chain-like [K06751]
* 105513823: mamu class I histocompatibility antigen, alpha chain F-like isoform X1 [K06751]
* 105513934: class I histocompatibility antigen, Gogo-B*0101 alpha chain-like isoform X1 [K06751]
* 105513935: HLA class I histocompatibility antigen, B-14 alpha chain-like [K06751]
* 105513936: LOW QUALITY PROTEIN: HLA class I histocompatibility antigen, B-15 alpha chain-like [K06751]
* 105513982: LOW QUALITY PROTEIN: patr class I histocompatibility antigen, alpha chain E-like [K06751]
* 105513984: LOW QUALITY PROTEIN: patr class I histocompatibility antigen, alpha chain E [K06751]
* 105513986: HLA class I histocompatibility antigen, B-67 alpha chain-like [K06751]
* 105513995: LOW QUALITY PROTEIN: histocompatibility antigen-related [K06751]
* 105501359: HLA class II histocompatibility antigen, DQ beta 1 chain isoform X1 [K06752]
* 105501360: HLA class II histocompatibility antigen, DQ alpha 2 chain isoform X1 [K06752]
* 105501361: HLA class II histocompatibility antigen, DRB1-4 beta chain-like [K06752]
* 105502761: HLA class II histocompatibility antigen, DRB1-4 beta chain isoform X1 [K06752]
* 105513785: mamu class II histocompatibility antigen, DR alpha chain isoform X1 [K06752]
* 105513786: HLA class II histocompatibility antigen, DRB1-10 beta chain isoform X1 [K06752]
* 105513788: HLA class II histocompatibility antigen, DRB1-9 beta chain isoform X1 [K06752]
* 105513789: HLA class II histocompatibility antigen, DQ alpha 2 chain isoform X1 [K06752]
* 105513790: HLA class II histocompatibility antigen, DQ beta 1 chain-like isoform X1 [K06752]
* 105513791: HLA class II histocompatibility antigen, DO beta chain [K06752]
* 105513797: HLA class II histocompatibility antigen, DM alpha chain isoform X1 [K06752]
* 105513798: HLA class II histocompatibility antigen, DM beta chain isoform X1 [K06752]
* 105513800: HLA class II histocompatibility antigen, DO alpha chain isoform X1 [K06752]
* 105513801: HLA class II histocompatibility antigen, DP beta 1 chain isoform X1 [K06752]
* 105513802: HLA class II histocompatibility antigen, DP alpha 1 chain [K06752]
* 105514240: HLA class II histocompatibility antigen, DP beta 1 chain-like [K06752]
* 105514272: HLA class II histocompatibility antigen, DP beta 1 chain-like [K06752]
* 105514273: HLA class II histocompatibility antigen, DP beta 1 chain-like [K06752]
* CXADR (105500841): coxsackievirus and adenovirus receptor [K06788]
* 105509184: putative V-set and immunoglobulin domain-containing-like protein IGHV4OR15-8 [K06856]
* 105525086: putative V-set and immunoglobulin domain-containing-like protein IGHV4OR15-8 isoform X1 [K06856]
* 105525098: putative V-set and immunoglobulin domain-containing-like protein IGHV4OR15-8 [K06856]
* 105525110: uncharacterized protein LOC105525110 [K06856]
* 105525116: uncharacterized protein LOC105525116 [K06856]
* PRF1 (105501495): perforin-1 [K07818]
* RAC2 (105527808): ras-related C3 botulinum toxin substrate 2 [K07860]
* RAC3 (105527815): ras-related C3 botulinum toxin substrate 3 isoform X1 [K07861]
* 105509147: cytochrome c-like [K08738]
* 105509351: cytochrome c [K08738]
* 105516629: cytochrome c-like [K08738]
* 105521896: cytochrome c-like [K08738]
* 105526458: Abelson tyrosine-protein kinase 2 [K08887; EC 2.7.10.2]
* DMD (105522567): dystrophin [K10366]
* 105511227: uncharacterized protein LOC105511227 [K10785]
* 105511417: uncharacterized protein LOC105511417 [K10785]
* SGCD (105515761): delta-sarcoglycan [K12563]
* SGCG (105523839): gamma-sarcoglycan [K12564]
* SGCA (105524612): alpha-sarcoglycan [K12565]
* SGCB (105524690): beta-sarcoglycan [K12566]
* CAV3 (105525600): caveolin-3 [K12959]
* NOS1 (105502297): LOW QUALITY PROTEIN: nitric oxide synthase, brain [K13240; EC 1.14.13.39]
* MYH6 (105503758): myosin-6 [K17751]
* MYH7 (105503759): myosin-7 [K17751]
* SSPN (105515213): sarcospan [K22194]
* SNTA1 (105524343): alpha-syntrophin [K24063]
* SNTB1 (105511061): beta-syntrophin [K24064]
* SNTB2 (105513304): beta-syntrophin [K24064]
* DTNA (105512991): dystrobrevin alpha [K26998]
* SGCE (105521052): epsilon-sarcoglycan [K27061]
* SGCZ (105506669): zeta-sarcoglycan [K27062]
